Urate degradation in Cuscuta australis

Class: Purine metabolism. Proteins placed by automatic annotation (unreviewed entries).

Sub-pathway: (S)-allantoin from urate
Step 1 of 3: factor independent urate hydroxylase (EC 1.7.3.3). Genes: DM860_010701 (A0A328E3J9)
  urate + O2 + H2O = 5-hydroxyisourate + H2O2 [RHEA:21368]
